L-methionine biosynthesis via salvage pathway in Apis cerana cerana

Class: Amino-acid biosynthesis. Proteins placed by automatic annotation (unreviewed entries).

Sub-pathway: S-methyl-5-thio-alpha-D-ribose 1-phosphate from S-methyl-5'-thioadenosine (phosphorylase route)
Step 1 of 1: S-methyl-5'-thioadenosine phosphorylase (EC 2.4.2.28). Genes: APICC_03510 (A0A2A3EBW4)
  S-methyl-5'-thioadenosine + phosphate = 5-(methylsulfanyl)-alpha-D-ribose 1-phosphate + adenine [RHEA:11852]

Sub-pathway: L-methionine from S-methyl-5-thio-alpha-D-ribose 1-phosphate
Step 1 of 6: S-methyl-5-thioribose-1-phosphate isomerase (EC 5.3.1.23). Genes: APICC_04866 (A0A2A3EMN7)
  5-(methylsulfanyl)-alpha-D-ribose 1-phosphate = 5-(methylsulfanyl)-D-ribulose 1-phosphate [RHEA:19989]
Step 2 of 6: methylthioribulose 1-phosphate dehydratase (EC 4.2.1.109). Genes: APICC_06007 (A0A2A3EHN8)
  5-(methylsulfanyl)-D-ribulose 1-phosphate = 5-methylsulfanyl-2,3-dioxopentyl phosphate + H2O [RHEA:15549]
Step 3 of 6: acireductone synthase (EC 3.1.3.77). Genes: APICC_01569 (A0A2A3EP58)
  5-methylsulfanyl-2,3-dioxopentyl phosphate + H2O = 1,2-dihydroxy-5-(methylsulfanyl)pent-1-en-3-one + phosphate [RHEA:21700]
Step 5 of 6: acireductone dioxygenase (Fe(2+)-requiring) (EC 1.13.11.54); acireductone dioxygenase (Ni(2+)-requiring) (EC 1.13.11.53). Genes: APICC_06427 (A0A2A3EEP1)
  1,2-dihydroxy-5-(methylsulfanyl)pent-1-en-3-one + O2 = 4-methylsulfanyl-2-oxobutanoate + formate + 2 H(+) [RHEA:24504]
  1,2-dihydroxy-5-(methylsulfanyl)pent-1-en-3-one + O2 = 3-(methylsulfanyl)propanoate + CO + formate + 2 H(+) [RHEA:14161]
